A KEGG organism pathway
Organism: Apilactobacillus apinorum (Prokaryotes > Bacteria > Bacilli > Apilactobacillus)
Projected from a reference pathway through KEGG orthologs, so not all of it need apply to this organism.

## Reactions
* 3-Oxohexanoyl-CoA <=> Butanoyl-CoA + Acetyl-CoA. Acetyl-CoA + Butanoyl-CoA <=> CoA + 3-Oxohexanoyl-CoA (R01177, EC 2.3.1.9). Catalysed by acetyl-CoA C-acetyltransferase: AAPFHON13_00640.
* Acetoacetyl-CoA <=> Acetyl-CoA. 2 Acetyl-CoA <=> CoA + Acetoacetyl-CoA (R00238, EC 2.3.1.9). Catalysed by acetyl-CoA C-acetyltransferase: AAPFHON13_00640.

Name of this pathway: Fatty acid degradation - Apilactobacillus apinorum
KEGG pathway aapn00071
Class: Metabolism > Lipid metabolism
